MapMan bin: Solute transport > carrier-mediated transport > MFS superfamily > solute transporter (UNE2)
Species: Arabidopsis thaliana
Database: MapMan bin assignment (MapMan store resource 532)
Identifier: 24.2.2.17
Parent bin: Solute transport > carrier-mediated transport > MFS superfamily

Genes assigned to this bin (4):
AT2G18590 AT4G36790 AT5G10190 UNE2
